MapMan bin: Secondary metabolism > terpenoids > carotenoid biosynthesis > apocarotenoids
Species: Brassica napus
Database: MapMan bin assignment (PLAZA 5.0)
Identifier: 9.1.6.3
Parent bin: Secondary metabolism > terpenoids > carotenoid biosynthesis
Child terms with annotated genes: Secondary metabolism > terpenoids > carotenoid biosynthesis > apocarotenoids > class-CCD1 carotenoid cleavage dioxygenase (6); Secondary metabolism > terpenoids > carotenoid biosynthesis > apocarotenoids > class-CCD4 carotenoid cleavage dioxygenase (3)

Secondary metabolism > terpenoids > carotenoid biosynthesis > apocarotenoids > class-CCD1 carotenoid cleavage dioxygenase (6):
- A09p55980
- A09p55970
- A04p00060
- C08p38960
- C08p38950
- C04p29820

Secondary metabolism > terpenoids > carotenoid biosynthesis > apocarotenoids > class-CCD4 carotenoid cleavage dioxygenase (3):
A08p14220 C01p13170 A01p11130
